NAD(+) biosynthesis in Bacillus mesophilum

Class: Cofactor biosynthesis. Proteins placed by automatic annotation (unreviewed entries).

Sub-pathway: nicotinate D-ribonucleotide from nicotinate
Step 1 of 1: nicotinate phosphoribosyltransferase (EC 6.3.4.21). Genes: F7732_20200 (A0A7V7RIA2)
  5-phospho-alpha-D-ribose 1-diphosphate + nicotinate + ATP + H2O = nicotinate beta-D-ribonucleotide + ADP + phosphate + diphosphate [RHEA:36163]
Step 1 of 1: nicotinate phosphoribosyltransferase (EC 6.3.4.21); nicotinate-nucleotide diphosphorylase (carboxylating) (EC 2.4.2.19). Genes: F7732_09660 (A0A7V7RNZ7)
  5-phospho-alpha-D-ribose 1-diphosphate + nicotinate + ATP + H2O = nicotinate beta-D-ribonucleotide + ADP + phosphate + diphosphate [RHEA:36163]
  nicotinate beta-D-ribonucleotide + CO2 + diphosphate = quinolinate + 5-phospho-alpha-D-ribose 1-diphosphate + 2 H(+) [RHEA:12733]

Sub-pathway: deamido-NAD(+) from nicotinate D-ribonucleotide
Step 1 of 1: nicotinate-nucleotide adenylyltransferase (EC 2.7.7.18). Genes: nadD (F7732_07610, A0A7V7UW96)
  nicotinate beta-D-ribonucleotide + ATP + H(+) = deamido-NAD(+) + diphosphate [RHEA:22860]

Sub-pathway: NAD(+) from deamido-NAD(+) (ammonia route)
Step 1 of 1: NAD(+) synthase (EC 6.3.1.5). Genes: nadE (F7732_20195, A0A7V7UT68)
  deamido-NAD(+) + NH4(+) + ATP = AMP + diphosphate + NAD(+) + H(+) [RHEA:21188]
